One subsystem of EMBL GEMs Pedobacter suwonensis DSM 18130, a genome-scale metabolic model of Pedobacter suwonensis DSM 18130: 6 reactions and 4 genes.
The model file names no subsystems; reactions are grouped by the subsystem or pathway that their identifiers have in BiGG, VMH, KEGG or MetaCyc, so a group may be only a fragment of its pathway.

reaction | equation | compartment | EC | gene rule | PMID
Alpha-glucuronidase, de-branching xylan | H2O + Xylan (4 backbone units, 1 glcur side chain) <-> D-Glucuronate + Xylotetraose | cytosol | - | WP_090981704.1 | -
Exo-xylosidase | 3 H2O + Xylotetraose <-> 4 D-Xylose | cytosol | - | WP_090980383.1 or WP_090987010.1 | -
Exo-xylosidase | 2 H2O + Xylotriose <-> 3 D-Xylose | cytosol | - | WP_090980383.1 or WP_090987010.1 | -
Exo-xylosidase | H2O + Xylobiose <-> 2 D-Xylose | cytosol | - | WP_090980383.1 or WP_090987010.1 | -
Xylanase (endo-acting) (extracellular) | H2O + Xylan (12 backbone units, 3 glcur side chain) -> Xylan (4 backbone units, 1 glcur side chain) + Xylan (8 backbone units, 2 glcur side chain) | extracellular space | - | WP_090981711.1 | -
Xylanase (endo-acting) (extracellular) | H2O + Xylan (8 backbone units, 2 glcur side chain) -> 2 Xylan (4 backbone units, 1 glcur side chain) | extracellular space | - | WP_090981711.1 | -

Subsystem: Xylan Metabolism